Clusters of the STRING functional association network
Organism: Juglans regia

Chitin-binding, type 1, and Thaumatin family: LOC108981077, LOC108983285, LOC108984421, LOC108987286, LOC108988889, LOC108989353, LOC108992380, LOC108992375, LOC108995226, LOC108995213, LOC108997094, LOC108997093, LOC108997155, LOC108997168, LOC108997169, LOC109002302, LOC109002303, LOC109002304, LOC109002915, LOC109007006, LOC109010144, LOC109013643, LOC109016786, LOC109019134, LOC109020653
Mixed, incl. Chitin-binding, type 1, and Negative regulation of response to salt stress: LOC108981077, LOC108984421, LOC108989353, LOC108992380, LOC108992375, LOC108995226, LOC108995213, LOC108997155, LOC109002302, LOC109002303, LOC109002304, LOC109002915, LOC109007006, LOC109013643, LOC109016786, LOC109019134, LOC109020653
Chitin-binding, type 1, and Negative regulation of response to salt stress: LOC108981077, LOC108992380, LOC108992375, LOC108995226, LOC108995213, LOC108997155, LOC109002302, LOC109002303, LOC109002304, LOC109007006, LOC109016786, LOC109020653
Barwin family, and Negative regulation of response to salt stress: LOC108981077, LOC108992375, LOC108995226, LOC108995213, LOC109007006, LOC109016786
Mixed, incl. Thaumatin, conserved site, and Type 1 protein exporter: LOC108983285, LOC108987286, LOC108988889, LOC108997093, LOC109010144
SCP / Tpx-1 / Ag5 / PR-1 / Sc7 family of extracellular domains., and Chitinase class I: LOC108979761, LOC108980790, LOC108980812, LOC108980860, LOC108980869, LOC108981075, LOC108985598, LOC108994831, LOC109001810, LOC109005051, LOC109007324, LOC109008215, LOC109008249, LOC109012981, LOC109014781, LOC109014782, LOC109015462, LOC109016940, LOC109018116, LOC109018457, LOC109019610, LOC109020654, LOC109020657, LOC109020656
Chitinase class I, and CAP domain: LOC108979761, LOC108980790, LOC108980860, LOC108980869, LOC108981075, LOC108985598, LOC108994831, LOC109001810, LOC109005051, LOC109008249, LOC109012981, LOC109014781, LOC109015462, LOC109018116, LOC109019610, LOC109020654
Chitinase class I, and SCP / Tpx-1 / Ag5 / PR-1 / Sc7 family of extracellular domains.: LOC108979761, LOC108980860, LOC108980869, LOC108994831, LOC109001810, LOC109005051, LOC109008249, LOC109012981, LOC109014781, LOC109015462, LOC109020654
Glycoside hydrolase, family 19, and Chitin-binding: LOC108979761, LOC108994831, LOC109001810, LOC109005051, LOC109012981, LOC109015462
Poly(A) polymerase, RNA-binding domain, and Hinge domain of cleavage stimulation factor subunit 2: LOC108981181, LOC108998898, LOC109009467, LOC109011433, LOC109014561
Allergen V5/Tpx-1-related, conserved site, and Glycoside hydrolase, family 19: LOC108980812, LOC109008215, LOC109014782, LOC109016940, LOC109018457, LOC109020656
Mixed, incl. Root hair elongation, and Protein kinase inhibitor activity: LOC108979861, LOC108981948, LOC108982688, LOC108984570, LOC108985668, LOC108986078, LOC108986675, LOC108990130, LOC108990802, LOC108992152, LOC108992567, LOC108992588, LOC108995041, LOC108995301, LOC108997301, LOC108997988, LOC108999009, LOC108999367, LOC109000869, LOC109001534, LOC109001934, LOC109002617, LOC109003553, LOC109007063, LOC109008085, LOC109011244, LOC109011361, LOC109015963, LOC109018812
Mixed, incl. Protein kinase inhibitor activity, and Plant bZIP transcription factors: LOC108981948, LOC108984570, LOC108986078, LOC108986675, LOC108990130, LOC108999009, LOC109000869, LOC109001934, LOC109002617, LOC109011244, LOC109011361
Mostly uncharacterized, incl. Zinc finger C2H2 superfamily: LOC108984570, LOC108986078, LOC108986675, LOC108990130, LOC109000869, LOC109001934
Cyclin-dependent protein kinase inhibitor SMR, and Protein kinase inhibitor activity: LOC108981948, LOC108999009, LOC109002617, LOC109011244, LOC109011361
Mixed, incl. Arabinogalactan protein 3/12/13/14/21, and Protein Patronus: LOC108979861, LOC108982688, LOC108985668, LOC108990802, LOC108992152, LOC108995041, LOC108997301, LOC108997988, LOC109001534, LOC109003553, LOC109007063, LOC109008085, LOC109015963, LOC109018812
Mixed, incl. Arabinogalactan protein 3/12/13/14/21, and Protein Patronus: LOC108979861, LOC108982688, LOC108992152, LOC108995041, LOC108997301, LOC108997988, LOC109003553
Four repeated domains in the Fasciclin I family of proteins, present in many other contexts.: LOC108985668, LOC109007063, LOC109008085, LOC109015963, LOC109018812
Mixed, incl. Protein of unknown function, DUF599, and Anaerobic respiration: LOC108979812, LOC108981520, LOC108981828, LOC108981883, LOC108986261, LOC108986526, LOC108988492, LOC108989853, LOC108991798, LOC108992239, LOC108992390, LOC108993583, LOC108993809, LOC108995663, LOC108996246, LOC108996547, LOC108996611, LOC108996899, LOC108999599, LOC109000164, LOC109001079, LOC109001270, LOC109001342, LOC109001835, LOC109002861, LOC109003108, LOC109003548, LOC109004393, LOC109004401, LOC109004570, LOC109004720, LOC109005162, LOC109005573, LOC109006860, LOC109006859, LOC109007512, LOC109008021, LOC109008229, LOC109009153, LOC109009435, LOC109010272, LOC109010374, LOC109010667, LOC109012912, LOC109014749, LOC109015034, LOC109015720, LOC109015725, LOC109015962, LOC109016058, LOC109016439, LOC109017136, LOC109017285, LOC109018481, LOC109018923, LOC109019824, LOC109020644, LOC109020899
Mixed, incl. Protein of unknown function, DUF599, and Uncharacterized protein family, UPF0114: LOC108981520, LOC108981828, LOC108986261, LOC108986526, LOC108988492, LOC108992239, LOC108993583, LOC108993809, LOC108995663, LOC108996246, LOC108996611, LOC108999599, LOC109000164, LOC109001079, LOC109001270, LOC109001342, LOC109001835, LOC109002861, LOC109003108, LOC109004393, LOC109004401, LOC109004720, LOC109005573, LOC109006860, LOC109006859, LOC109007512, LOC109008229, LOC109009153, LOC109009435, LOC109010667, LOC109012912, LOC109015034, LOC109015720, LOC109016058, LOC109016439, LOC109017136, LOC109017285, LOC109018481, LOC109018923, LOC109019824
Mixed, incl. Protein of unknown function, DUF599, and Late embryogenesis abundant protein 1/2/D7: LOC108981828, LOC108992239, LOC108993583, LOC108995663, LOC108996246, LOC108999599, LOC109000164, LOC109001079, LOC109001270, LOC109001342, LOC109001835, LOC109002861, LOC109003108, LOC109004393, LOC109004720, LOC109005573, LOC109008229, LOC109012912, LOC109015034, LOC109015720, LOC109016058, LOC109017285, LOC109018481, LOC109018923, LOC109019824
Mixed, incl. Protein of unknown function, DUF599, and Late embryogenesis abundant protein 1/2/D7: LOC108981828, LOC108992239, LOC108993583, LOC108996246, LOC108999599, LOC109001270, LOC109001342, LOC109001835, LOC109004393, LOC109004720, LOC109008229, LOC109015034, LOC109016058, LOC109017285
Mixed, incl. Acquisition of seed longevity, and Rapid ALkalinization Factor: LOC108992239, LOC108993583, LOC108996246, LOC108999599, LOC109001835, LOC109004720, LOC109008229
Protein of unknown function, DUF599: LOC108981828, LOC109004393, LOC109015034, LOC109016058, LOC109017285
Mostly uncharacterized, incl. Endochitinase activity, and Proline-rich nuclear receptor coactivator motif: LOC108995663, LOC109000164, LOC109001079, LOC109002861, LOC109003108, LOC109005573, LOC109012912, LOC109015720, LOC109018481, LOC109018923, LOC109019824
Transport of nucleotide sugars, and EF-hand, calcium binding motif: LOC108995663, LOC109002861, LOC109003108, LOC109018481, LOC109019824
Protein of unknown function DUF599, and Uncharacterized protein family, UPF0114: LOC108981520, LOC108986261, LOC108986526, LOC108988492, LOC108993809, LOC108996611, LOC109004401, LOC109006860, LOC109006859, LOC109007512, LOC109009153, LOC109009435, LOC109010667, LOC109016439, LOC109017136
Protein of unknown function DUF599, and Uncharacterized protein family, UPF0114: LOC108981520, LOC108986526, LOC108988492, LOC108993809, LOC108996611, LOC109006860, LOC109007512, LOC109009153, LOC109016439, LOC109017136
Protein of unknown function, DUF599, and Uncharacterized protein family, UPF0114: LOC108996611, LOC109006860, LOC109009153, LOC109016439, LOC109017136
Mixed, incl. Anaerobic respiration, and Glutathione oxidoreductase activity: LOC108979812, LOC108981883, LOC108989853, LOC108991798, LOC108992390, LOC108996547, LOC108996899, LOC109003548, LOC109004570, LOC109005162, LOC109008021, LOC109010272, LOC109010374, LOC109014749, LOC109015725, LOC109015962, LOC109020644, LOC109020899
Mixed, incl. Anaerobic respiration, and Major pollen allergen Lol pI: LOC108992390, LOC109003548, LOC109004570, LOC109005162, LOC109008021, LOC109010272, LOC109010374, LOC109014749, LOC109015962, LOC109020644, LOC109020899
Anaerobic respiration, and Structural constituent of cell wall: LOC108992390, LOC109004570, LOC109005162, LOC109008021, LOC109014749, LOC109020899
Dipeptide epimerase, and POX domain: LOC108990654, LOC108995343, LOC108998188, LOC108998609, LOC109010670
Glutathione oxidoreductase activity, and aminoacyl-tRNA ligase activity: LOC108979812, LOC108981883, LOC108989853, LOC108991798, LOC108996547, LOC108996899, LOC109015725
Lipase (class 3): LOC108979546, LOC108982941, LOC108984852, LOC108985625, LOC108987141, LOC108988978, LOC108991017, LOC108994293, LOC108994298, LOC108995083, LOC108998375, LOC108998721, LOC108999031, LOC109001971, LOC109004425, LOC109004952, LOC109005954, LOC109009086, LOC109013464, LOC109015489, LOC109016755, LOC109018741, LOC109018743, LOC109018742, LOC109018990, LOC109018991, LOC109022276, LOC109022268
Triglyceride lipase activity, and Phospholipase A1-II: LOC108979546, LOC108982941, LOC108984852, LOC108985625, LOC108991017, LOC108995083, LOC108998375, LOC108998721, LOC108999031, LOC109004425, LOC109005954, LOC109009086, LOC109013464, LOC109015489, LOC109016755, LOC109018741, LOC109018743, LOC109018742, LOC109018990, LOC109018991, LOC109022276, LOC109022268
Triglyceride lipase activity, and Phospholipase A1-II: LOC108979546, LOC108984852, LOC108995083, LOC108998375, LOC108998721, LOC108999031, LOC109004425, LOC109005954, LOC109015489, LOC109016755, LOC109018741, LOC109018743, LOC109018742, LOC109018990, LOC109018991, LOC109022268
Triglyceride lipase activity, and Phospholipase A1-II: LOC108979546, LOC108984852, LOC108998375, LOC109004425, LOC109005954, LOC109015489, LOC109016755, LOC109018743, LOC109018742, LOC109018990, LOC109022268
Phospholipase A1-II, and Triglyceride lipase activity: LOC108998375, LOC109004425, LOC109018743, LOC109018742, LOC109018990
Phospholipase A1-II, and Triglyceride lipase activity: LOC108995083, LOC108998721, LOC108999031, LOC109018741, LOC109018991
